Organism: Rhizobium johnstonii 3841, genome GCF_000009265.1 (Alphaproteobacteria); 9 of 11 orthologous groups of one pathway present.

- PrsA, Phosphoribosylpyrophosphate synthetase (COG0462; EC 2.7.6.1): RL_RS17860 (WP_011652946.1, 310 aa)
  D-ribose 5-phosphate + ATP = 5-phospho-alpha-D-ribose 1-diphosphate + AMP + H(+)
- HisG, ATP phosphoribosyltransferase (COG0040; EC 2.4.2.17): RL_RS04600 (WP_011650624.1, 231 aa)
  1-(5-phospho-beta-D-ribosyl)-ATP + diphosphate = 5-phospho-alpha-D-ribose 1-diphosphate + ATP
- HisI2, Phosphoribosyl-ATP pyrophosphohydrolase (COG0140; EC 3.6.1.31): RL_RS00205 (WP_011649866.1, 107 aa)
  1-(5-phospho-beta-D-ribosyl)-ATP + H2O = 1-(5-phospho-beta-D-ribosyl)-5'-AMP + diphosphate + H(+)
- HisI1, Phosphoribosyl-AMP cyclohydrolase (COG0139; EC 3.5.4.19): RL_RS13050 (WP_011652088.1, 150 aa)
  1-(5-phospho-beta-D-ribosyl)-5'-AMP + H2O = 1-(5-phospho-beta-D-ribosyl)-5-[(5-phospho-beta-D-ribosylamino)methylideneamino]imidazole-4-carboxamide
- HisA, Phosphoribosylformimino-5-aminoimidazole carboxamide ribonucleotide (ProFAR) isomerase (COG0106; EC 5.3.1.16): RL_RS00215 (WP_011649868.1, 248 aa)
  1-(5-phospho-beta-D-ribosyl)-5-[(5-phospho-beta-D-ribosylamino)methylideneamino]imidazole-4-carboxamide = 5-[(5-phospho-1-deoxy-D-ribulos-1-ylimino)methylamino]-1-(5-phospho-beta-D-ribosyl)imidazole-4-carboxamide
- HisF, Imidazole glycerol-phosphate, synthase subunit (COG0107; EC 4.3.2.10): RL_RS00210 (WP_011649867.1, 262 aa), RL_RS04285 (WP_244432349.1, 234 aa)
  5-[(5-phospho-1-deoxy-D-ribulos-1-ylimino)methylamino]-1-(5-phospho-beta-D-ribosyl)imidazole-4-carboxamide + L-glutamine = D-erythro-1-(imidazol-4-yl)glycerol 3-phosphate + 5-amino-1-(5-phospho-beta-D-ribosyl)imidazole-4-carboxamide + L-glutamate + H(+)
- HisH, Imidazole glycerol-phosphate synthase, glutamine amidotransferase subunit (COG0118; EC 4.3.2.10): RL_RS00230 (WP_011649871.1, 216 aa), RL_RS04290 (WP_011650568.1, 203 aa)
  5-[(5-phospho-1-deoxy-D-ribulos-1-ylimino)methylamino]-1-(5-phospho-beta-D-ribosyl)imidazole-4-carboxamide + L-glutamine = D-erythro-1-(imidazol-4-yl)glycerol 3-phosphate + 5-amino-1-(5-phospho-beta-D-ribosyl)imidazole-4-carboxamide + L-glutamate + H(+)
- HisB2, Imidazole glycerol-phosphate dehydratase (COG0131; EC 4.2.1.19): RL_RS00240 (WP_003544176.1, 202 aa)
  D-erythro-1-(imidazol-4-yl)glycerol 3-phosphate = 3-(imidazol-4-yl)-2-oxopropyl phosphate + H2O
- HisD, Histidinol dehydrogenase (COG0141; EC 1.1.1.23): RL_RS03225 (WP_011650396.1, 432 aa), RL_RS25370 (WP_011654670.1, 436 aa)
  L-histidinol + 2 NAD(+) + H2O = L-histidine + 2 NADH + 3 H(+)
Not found in this genome: HisB1/GmhB (COG0241), HIS2 (COG1387)

Pathway or system: Histidine biosynthesis.
